Glycine, serine and threonine metabolism in unclassified Lachnospiraceae (metagenomic species pangenome msp_1124)
Subsystem of Gut microbiome atlas model msp_1124, a genome-scale metabolic model of unclassified Lachnospiraceae (metagenomic species pangenome msp_1124). It holds 13 reactions.
The model file names no subsystems; reactions are grouped by the subsystem or pathway that their identifiers have in BiGG, VMH, KEGG or MetaCyc, so a group may be only a fragment of its pathway.

reaction | equation | compartment | EC | gene rule | PMID
rxn00337: ATP:L-aspartate 4-phosphotransferase | ATP + L-Aspartate + H+ <-> ADP + 4-Phospho-L-aspartate | cytosol | 2.7.2.4 | - | -
rxn01643: L-Aspartate-4-semialdehyde:NADP+ oxidoreductase (phosphorylating) | NADP + Phosphate + L-Aspartate4-semialdehyde <-> NADPH + 4-Phospho-L-aspartate | cytosol | 1.2.1.11 | - | -
rxn00420: L-O-Phosphoserine phosphohydrolase | H2O + phosphoserine -> Phosphate + L-Serine + H+ | cytosol | 3.1.3.3 | - | -
rxn00165: L-serine ammonia-lyase | L-Serine -> NH3 + Pyruvate | cytosol | 4.2.1.13, 4.3.1.15, 4.3.1.17, 4.3.1.19 | - | -
rxn01964: L-Serine hydro-lyase (adding indoleglycerol-phosphate) | L-Serine + Indoleglycerol phosphate -> H2O + L-Tryptophan + Glyceraldehyde3-phosphate | cytosol | 4.2.1.20 | - | -
rxn00742: L-Cystathionine Lysteine-lyase (deaminating) | H2O + Cystathionine <-> NH3 + L-Cysteine + 2-Oxobutyrate | cytosol | 4.4.1.1 | - | -
rxn01101: 3-Phospho-D-glycerate:NAD+ 2-oxidoreductase | NADH + H+ + 3-Phosphonooxypyruvate -> NAD + 3-Phosphoglycerate | cytosol | 1.1.1.95 | - | -
rxn01300: ATP:L-homoserine O-phosphotransferase | ATP + L-Homoserine -> ADP + O-Phospho-L-homoserine | cytosol | 2.7.1.39 | - | -
rxn01069: O-Phospho-L-homoserine phospho-lyase (adding water) | H2O + O-Phospho-L-homoserine -> Phosphate + H+ + L-Threonine | cytosol | 4.2.3.1, 4.2.99.2 | - | -
rxn00737: L-threonine ammonia-lyase | L-Threonine -> NH3 + 2-Oxobutyrate | cytosol | 4.3.1.19 | - | -
rxn04142: L-Allothreonine acetaldehyde-lyase | L-Allothreonine -> Glycine + Acetaldehyde | cytosol | 4.1.2.5 | - | -
rxn00275: Glycine:2-oxoglutarate aminotransferase | 2-Oxoglutarate + Glycine <-> L-Glutamate + Glyoxalate | cytosol | 2.6.1.4 | - | -
rxn00541: L-Threonine acetaldehyde-lyase | Glycine + Acetaldehyde -> L-Threonine | cytosol | 4.1.2.5 | - | -